A KEGG organism pathway
Organism: Chromobacterium subtsugae (Prokaryotes > Bacteria > Betaproteobacteria > Chromobacterium)
The steps and any description are KEGG's general ones. This genome's genes are matched to them by orthology.
Only part of this genome's gene assignments is listed here.

Reaction sequence 1:
1. L-Glutamate => gamma-L-Glutamyl-L-cysteine. ATP + L-Glutamate + L-Cysteine <=> ADP + Orthophosphate + gamma-L-Glutamyl-L-cysteine (R00894, EC 6.3.2.2). Catalysed by glutamate---cysteine ligase: gshA (U6115_22105).
2. gamma-L-Glutamyl-L-cysteine => Glutathione. ATP + gamma-L-Glutamyl-L-cysteine + Glycine <=> ADP + Orthophosphate + Glutathione (R00497, EC 6.3.2.3). Catalysed by glutathione synthase: gshB (U6115_22095).

Further reactions:
- 5-Oxoproline => L-Glutamate. ATP + 5-Oxoproline + 2 H2O <=> ADP + Orthophosphate + L-Glutamate (R00251, EC 3.5.2.9). Catalysed by 5-oxoprolinase (ATP-hydrolysing) subunit A: pxpA (U6115_08560); 5-oxoprolinase (ATP-hydrolysing) subunit B: pxpB (U6115_08570).
- Glutathione => Glutathione disulfide. Hydrogen peroxide + 2 Glutathione <=> Glutathione disulfide + 2 H2O (R00274, EC 1.11.1.9). Catalysed by glutathione peroxidase: U6115_19095.
- Glutathione => Cys-Gly + L-Glutamate. Glutathione + H2O <=> Cys-Gly + L-Glutamate (R00494, EC 3.4.19.13). Catalysed by gamma-glutamyltranspeptidase / glutathione hydrolase: ggt (U6115_17810).
- Cys-Gly => Glycine + L-Cysteine. Cys-Gly + H2O <=> L-Cysteine + Glycine (R00899, EC 3.4.11.2, 3.4.13.-). Catalysed by aminopeptidase N: pepN (U6115_18725); dipeptidase D: U6115_11835.
- Glutathione + L-Amino acid => (5-L-Glutamyl)-L-amino acid + Cys-Gly. Glutathione + L-Amino acid <=> Cys-Gly + (5-L-Glutamyl)-L-amino acid (R01262, EC 2.3.2.2). Catalysed by gamma-glutamyltranspeptidase / glutathione hydrolase: ggt.
- R-S-Glutathione => R-S-Cysteinylglycine + L-Glutamate. R-S-Glutathione + H2O <=> R-S-Cysteinylglycine + L-Glutamate (R03916, EC 2.3.2.2). Catalysed by gamma-glutamyltranspeptidase / glutathione hydrolase: ggt.
- R-S-Cysteinylglycine => S-Substituted L-cysteine + Glycine. R-S-Cysteinylglycine + H2O <=> S-Substituted L-cysteine + Glycine (R04951, EC 3.4.11.2, 3.4.13.-). Catalysed by aminopeptidase N: pepN; dipeptidase D: U6115_11835.
- NADP+ => NADPH. beta-D-Glucose 6-phosphate + NADP+ <=> D-Glucono-1,5-lactone 6-phosphate + NADPH + H+ (R02736, EC 1.1.1.363, 1.1.1.49). Catalysed by glucose-6-phosphate 1-dehydrogenase: zwf (U6115_01040).

This pathway is Glutathione metabolism - Chromobacterium subtsugae.
KEGG pathway csut00480
Class: Metabolism > Metabolism of other amino acids

Modules complete in this genome:
- Glutathione biosynthesis, glutamate => glutathione (M00118)
